Organism: Leadbetterella byssophila DSM 17132. Proteins placed by automatic annotation (unreviewed entries).

Sub-pathway: L-histidine from 5-phospho-alpha-D-ribose 1-diphosphate
Step 1 of 9: ATP phosphoribosyltransferase (EC 2.4.2.17). Genes: hisG (Lbys_3585, E4RZU1)
  1-(5-phospho-beta-D-ribosyl)-ATP + diphosphate = 5-phospho-alpha-D-ribose 1-diphosphate + ATP [RHEA:18473]
Step 3 of 9: phosphoribosyl-AMP cyclohydrolase (EC 3.5.4.19); phosphoribosyl-ATP diphosphatase (EC 3.6.1.31). Genes: hisI (Lbys_2393, E4RX30)
  1-(5-phospho-beta-D-ribosyl)-5'-AMP + H2O = 1-(5-phospho-beta-D-ribosyl)-5-[(5-phospho-beta-D-ribosylamino)methylideneamino]imidazole-4-carboxamide [RHEA:20049]
  1-(5-phospho-beta-D-ribosyl)-ATP + H2O = 1-(5-phospho-beta-D-ribosyl)-5'-AMP + diphosphate + H(+) [RHEA:22828]
Step 4 of 9: 1-(5-phosphoribosyl)-5-[(5-phosphoribosylamino)methylideneamino]imidazole-4-carboxamide isomerase (EC 5.3.1.16). Genes: hisA (Lbys_2915, E4RSK7)
  1-(5-phospho-beta-D-ribosyl)-5-[(5-phospho-beta-D-ribosylamino)methylideneamino]imidazole-4-carboxamide = 5-[(5-phospho-1-deoxy-D-ribulos-1-ylimino)methylamino]-1-(5-phospho-beta-D-ribosyl)imidazole-4-carboxamide [RHEA:15469]
Step 5 of 9: imidazole glycerol-phosphate synthase (EC 4.3.2.10). Genes: hisF (Lbys_2914, E4RSK6)
  5-[(5-phospho-1-deoxy-D-ribulos-1-ylimino)methylamino]-1-(5-phospho-beta-D-ribosyl)imidazole-4-carboxamide + L-glutamine = D-erythro-1-(imidazol-4-yl)glycerol 3-phosphate + 5-amino-1-(5-phospho-beta-D-ribosyl)imidazole-4-carboxamide + L-glutamate + H(+) [RHEA:24793]
Step 5 of 9: imidazole glycerol-phosphate synthase (EC 4.3.2.10); glutaminase (EC 3.5.1.2). Genes: hisH (Lbys_2916, E4RSK8)
  5-[(5-phospho-1-deoxy-D-ribulos-1-ylimino)methylamino]-1-(5-phospho-beta-D-ribosyl)imidazole-4-carboxamide + L-glutamine = D-erythro-1-(imidazol-4-yl)glycerol 3-phosphate + 5-amino-1-(5-phospho-beta-D-ribosyl)imidazole-4-carboxamide + L-glutamate + H(+) [RHEA:24793]
  L-glutamine + H2O = L-glutamate + NH4(+) [RHEA:15889]
Step 6 of 9: imidazoleglycerol-phosphate dehydratase (EC 4.2.1.19); histidinol-phosphatase (EC 3.1.3.15). Genes: hisB (Lbys_0035, E4RS15)
  D-erythro-1-(imidazol-4-yl)glycerol 3-phosphate = 3-(imidazol-4-yl)-2-oxopropyl phosphate + H2O [RHEA:11040]
  L-histidinol phosphate + H2O = L-histidinol + phosphate [RHEA:14465]
Step 7 of 9: histidinol-phosphate transaminase (EC 2.6.1.9). Genes: hisC (Lbys_0732, E4RQ09)
  L-histidinol phosphate + 2-oxoglutarate = 3-(imidazol-4-yl)-2-oxopropyl phosphate + L-glutamate [RHEA:23744]
Step 9 of 9: histidinol dehydrogenase (EC 1.1.1.23). Genes: hisD (Lbys_3586, E4RZU2)
  L-histidinol + 2 NAD(+) + H2O = L-histidine + 2 NADH + 3 H(+) [RHEA:20641]

Pathway: L-histidine biosynthesis (amino-acid biosynthesis) in Leadbetterella byssophila DSM 17132.
